Cell cycle organisation > DNA replication > elongation > DNA-tracking platform > PCNA sliding clamp loader complex > component RFC3
Micromonas commoda, MapMan bin assignment (PLAZA 5.0)

Identifier: 13.2.3.4.2.3
Parent bin: Cell cycle organisation > DNA replication > elongation > DNA-tracking platform > PCNA sliding clamp loader complex

Genes assigned to this bin (1):
- MCO13G013
